Folate biosynthesis - Streptococcus lactarius
KEGG pathway slat00790
Organism: Streptococcus lactarius (Prokaryotes > Bacteria > Bacilli > Streptococcus)
Projected from a reference pathway through KEGG orthologs, so not all of it need apply to this organism.
Class: Metabolism > Metabolism of cofactors and vitamins

Tetrahydrofolate biosynthesis, GTP => THF (module M00126, partly present)
(1) GTP => Formamidopyrimidine nucleoside triphosphate. GTP + H2O <=> Formamidopyrimidine nucleoside triphosphate (R00428, EC 3.5.4.16). Catalysed by GTP cyclohydrolase IA: folE (J4854_01190).
(2) Formamidopyrimidine nucleoside triphosphate => 2,5-Diaminopyrimidine nucleoside triphosphate. Formamidopyrimidine nucleoside triphosphate + H2O <=> 2,5-Diaminopyrimidine nucleoside triphosphate + Formate (R05046, EC 3.5.4.16). Catalysed by GTP cyclohydrolase IA: folE.
(3) 2,5-Diaminopyrimidine nucleoside triphosphate <=> 2,5-Diamino-6-(5'-triphosphoryl-3',4'-trihydroxy-2'-oxopentyl)-amino-4-oxopyrimidine (R05048, EC 3.5.4.16). Catalysed by GTP cyclohydrolase IA: folE.
(4) 2,5-Diamino-6-(5'-triphosphoryl-3',4'-trihydroxy-2'-oxopentyl)-amino-4-oxopyrimidine => 7,8-Dihydroneopterin 3'-triphosphate. 7,8-Dihydroneopterin 3'-triphosphate + H2O <=> 2,5-Diamino-6-(5'-triphosphoryl-3',4'-trihydroxy-2'-oxopentyl)-amino-4-oxopyrimidine (R04639, EC 3.5.4.16). Catalysed by GTP cyclohydrolase IA: folE.
(5) 7,8-Dihydroneopterin 3'-triphosphate => Dihydroneopterin phosphate. Reaction R04638. No gene is listed for this step.
(6) Dihydroneopterin phosphate => 7,8-Dihydroneopterin. Reaction R04621. No gene is listed for this step.
(7) 7,8-Dihydroneopterin => 6-(Hydroxymethyl)-7,8-dihydropterin. 7,8-Dihydroneopterin <=> Glycolaldehyde + 6-(Hydroxymethyl)-7,8-dihydropterin (R03504, EC 4.1.2.25). Catalysed by dihydroneopterin aldolase / 2-amino-4-hydroxy-6-hydroxymethyldihydropteridine diphosphokinase: folK (J4854_01195).
(8) 6-(Hydroxymethyl)-7,8-dihydropterin => 6-Hydroxymethyl-7,8-dihydropterin diphosphate. ATP + 6-(Hydroxymethyl)-7,8-dihydropterin <=> AMP + 6-Hydroxymethyl-7,8-dihydropterin diphosphate (R03503, EC 2.7.6.3). Catalysed by dihydroneopterin aldolase / 2-amino-4-hydroxy-6-hydroxymethyldihydropteridine diphosphokinase: folK.
(9) From the product of step 7: 6-(Hydroxymethyl)-7,8-dihydropterin => Dihydropteroate. 6-(Hydroxymethyl)-7,8-dihydropterin + 4-Aminobenzoate <=> Dihydropteroate + H2O (R03066, EC 2.5.1.15). Catalysed by dihydropteroate synthase: folP (J4854_01180).
(10) From the product of step 8: 6-Hydroxymethyl-7,8-dihydropterin diphosphate => Dihydropteroate. 6-Hydroxymethyl-7,8-dihydropterin diphosphate + 4-Aminobenzoate <=> Diphosphate + Dihydropteroate (R03067, EC 2.5.1.15). Catalysed by dihydropteroate synthase: folP.
(11) Dihydropteroate => Dihydrofolate. ATP + Dihydropteroate + L-Glutamate <=> ADP + Orthophosphate + Dihydrofolate (R02237, EC 6.3.2.12, 6.3.2.17). Catalysed by dihydrofolate synthase / folylpolyglutamate synthase: J4854_01185, J4854_09925.
(12) Dihydrofolate <=> Tetrahydrofolate. Tetrahydrofolate + NAD+ <=> Dihydrofolate + NADH + H+ (R00936, EC 1.5.1.3). Catalysed by dihydrofolate reductase: J4854_06085. Alternatively: Tetrahydrofolate + NADP+ <=> Dihydrofolate + NADPH + H+ (R00939, EC 1.5.1.3). Catalysed by dihydrofolate reductase: J4854_06085.

Further reactions
Dihydrofolate <=> Folate. Dihydrofolate + NAD+ <=> Folate + NADH + H+ (R02235, EC 1.5.1.3). Catalysed by dihydrofolate reductase: J4854_06085.
Folate => Tetrahydrofolate. Tetrahydrofolate + 2 NAD+ <=> Folate + 2 NADH + 2 H+ (R00937, EC 1.5.1.3). Catalysed by dihydrofolate reductase: J4854_06085.
Tetrahydrofolate <=> THF-L-glutamate. ATP + Tetrahydrofolate + L-Glutamate <=> ADP + Orthophosphate + THF-L-glutamate (R00942, EC 6.3.2.17). Catalysed by dihydrofolate synthase / folylpolyglutamate synthase: J4854_01185, J4854_09925.
Folate => Tetrahydrofolate. Tetrahydrofolate + 2 NADP+ <=> Folate + 2 NADPH + 2 H+ (R00940, EC 1.5.1.3). Catalysed by dihydrofolate reductase: J4854_06085.
Dihydrofolate <=> Folate. Dihydrofolate + NADP+ <=> Folate + NADPH + H+ (R02236, EC 1.5.1.3). Catalysed by dihydrofolate reductase: J4854_06085.
7,8-Dihydrobiopterin => Tetrahydrobiopterin. Tetrahydrobiopterin + NADP+ <=> 7,8-Dihydrobiopterin + NADPH + H+ (R11765, EC 1.5.1.3). Catalysed by dihydrofolate reductase: J4854_06085.
THF-polyglutamate <=> THF-polyglutamate. ATP + THF-polyglutamate(n) + L-Glutamate <=> ADP + Orthophosphate + THF-polyglutamate(n+1) (R04241, EC 6.3.2.17). Catalysed by dihydrofolate synthase / folylpolyglutamate synthase: J4854_01185, J4854_09925.
